Carbohydrate-active enzymes of one genome, by CAZy family (locus or protein name [GenBank protein]).
Glycoside Hydrolases (GH) in 3 proteins; GlycosylTransferases (GT) in 9 proteins; Carbohydrate Esterases (CE) in 1 proteins; Carbohydrate-Binding Modules (CBM) in 1 proteins

GH18 (1): M9426_08220 [URN41236.1]
GH23 (1): M9426_06985 [URN40995.1]
GH73 (1): M9426_04685 [URN40547.1]
GT4 (2): M9426_01180 [URN41660.1]; M9426_01160 [URN41656.1]
GT26 (1): M9426_04070 [URN42168.1]
GT28 (1): M9426_08385 (MurG) [URN41269.1]
GT51 (2): M9426_07245 [URN41047.1]; M9426_02265 [URN41845.1]
GT119 (2): M9426_08380 [URN41268.1]; M9426_00100 [URN41448.1]
GT121 (1): M9426_01165 [URN41657.1]
CE4 (1): M9426_02340 [URN41860.1]
CBM50 (1): M9426_00340 [URN41496.1]

This is Peptoniphilus sp. SAHP1.